Organism: Ruegeria intermedia. Proteins placed by automatic annotation (unreviewed entries).

Member: UDP-N-acetylglucosamine diphosphorylase (EC 2.7.7.23); glucosamine-1-phosphate N-acetyltransferase (EC 2.3.1.157). Genes: glmU (SAMN05444279_12357, A0A1M5A605)
  N-acetyl-alpha-D-glucosamine 1-phosphate + UTP + H(+) = UDP-N-acetyl-alpha-D-glucosamine + diphosphate [RHEA:13509]
  alpha-D-glucosamine 1-phosphate + acetyl-CoA = N-acetyl-alpha-D-glucosamine 1-phosphate + CoA + H(+) [RHEA:13725]

Pathway: LPS lipid A biosynthesis (bacterial outer membrane biogenesis) in Ruegeria intermedia.
